L-arginine biosynthesis in Pseudogulbenkiania subflava DSM 22618

Class: Amino-acid biosynthesis. Proteins placed by automatic annotation (unreviewed entries).

Sub-pathway: N(2)-acetyl-L-ornithine from L-glutamate
Step 1 of 4: amino-acid N-acetyltransferase (EC 2.3.1.1). Genes: argA (SAMN02745746_01802, A0A1Y6BTH6)
  L-glutamate + acetyl-CoA = N-acetyl-L-glutamate + CoA + H(+) [RHEA:24292]
Step 1 of 4: amino-acid N-acetyltransferase (EC 2.3.1.1); glutamate N-acetyltransferase (EC 2.3.1.35). Genes: argJ (SAMN02745746_03960, A0A1Y6CBM9)
  L-glutamate + acetyl-CoA = N-acetyl-L-glutamate + CoA + H(+) [RHEA:24292]
  N(2)-acetyl-L-ornithine + L-glutamate = N-acetyl-L-glutamate + L-ornithine [RHEA:15349]
Step 2 of 4: acetylglutamate kinase (EC 2.7.2.8). Genes: argB (SAMN02745746_03053, A0A1Y6C1G6)
  N-acetyl-L-glutamate + ATP = N-acetyl-L-glutamyl 5-phosphate + ADP [RHEA:14629]
Step 3 of 4: N-acetyl-gamma-glutamyl-phosphate reductase (EC 1.2.1.38). Genes: argC (SAMN02745746_00377, A0A1Y6BE15)
  N-acetyl-L-glutamate 5-semialdehyde + phosphate + NADP(+) = N-acetyl-L-glutamyl 5-phosphate + NADPH + H(+) [RHEA:21588]
Step 4 of 4: acetylornithine transaminase (EC 2.6.1.11). Genes: argD (SAMN02745746_01015, A0A1Y6BDS7), argD (SAMN02745746_03555, A0A1Y6C6T4)
  N(2)-acetyl-L-ornithine + 2-oxoglutarate = N-acetyl-L-glutamate 5-semialdehyde + L-glutamate [RHEA:18049]

Sub-pathway: carbamoyl phosphate from bicarbonate
Step 1 of 1: carbamoyl-phosphate synthase (glutamine-hydrolyzing) (EC 6.3.5.5). Genes: carA (SAMN02745746_02861, A0A1Y6C719)
  hydrogencarbonate + L-glutamine + 2 ATP + H2O = carbamoyl phosphate + L-glutamate + 2 ADP + phosphate + 2 H(+) [RHEA:18633]
  L-glutamine + H2O = L-glutamate + NH4(+) [RHEA:15889]
Step 1 of 1: carbamoyl-phosphate synthase (glutamine-hydrolyzing) (EC 6.3.5.5); carbamoyl-phosphate synthase (ammonia) (EC 6.3.4.16). Genes: carB (SAMN02745746_02859, A0A1Y6C575)
  hydrogencarbonate + L-glutamine + 2 ATP + H2O = carbamoyl phosphate + L-glutamate + 2 ADP + phosphate + 2 H(+) [RHEA:18633]
  hydrogencarbonate + NH4(+) + 2 ATP = carbamoyl phosphate + 2 ADP + phosphate + 2 H(+) [RHEA:18029]

Sub-pathway: L-arginine from L-ornithine and carbamoyl phosphate
Step 1 of 3: ornithine carbamoyltransferase (EC 2.1.3.3). Genes: SAMN02745746_03268 (A0A1Y6CA26)
  carbamoyl phosphate + L-ornithine = L-citrulline + phosphate + H(+) [RHEA:19513]
Step 2 of 3: argininosuccinate synthase (EC 6.3.4.5). Genes: argG (SAMN02745746_03269, A0A1Y6CBB6)
  L-citrulline + L-aspartate + ATP = 2-(N(omega)-L-arginino)succinate + AMP + diphosphate + H(+) [RHEA:10932]
Step 3 of 3: argininosuccinate lyase (EC 4.3.2.1). Genes: argH (SAMN02745746_00235, A0A1Y6B7H7)
  2-(N(omega)-L-arginino)succinate = fumarate + L-arginine [RHEA:24020]
